A KEGG organism pathway
Organism: Azospira restricta (Prokaryotes > Bacteria > Betaproteobacteria > Azospira)
Genes are placed on KEGG's reference pathway by orthology. The organism may not use every step.

Interactions and regulation (reference wiring, genes placed by orthology):
  Key: -> activation, -| inhibition, => induced expression, =| repressed expression, --- binding, -+- dissociation, ..> indirect effect, -/- lost interaction, ... state change.
  beta-Lactam antibiotics -| IWH25_05745 [mrcA]/IWH25_15020 [mrcA]; mrdA; IWH25_18680 [ftsI]; the complex of IWH25_05725 [acrB] group (IWH25_05725 [acrB], IWH25_08715 [acrB], IWH25_17720 [acrB], IWH25_17850 [acrB]) + IWH25_05730 [acrA] group (IWH25_05730 [acrA], IWH25_08710 [acrA], IWH25_17725 [acrA], IWH25_17845 [acrA]) + IWH25_01610 [tolC] group (IWH25_01610 [tolC], IWH25_12220 [tolC], IWH25_14385 [tolC], IWH25_17855 [oprM])
  beta-Lactam antibiotics -> IWH25_03715 [ampG] (indirect effect)
  IWH25_03715 [ampG] -> nagZ (indirect effect)

Genes:
  IWH25_03715: AmpG family muropeptide MFS transporter [K08218]
  nagZ (IWH25_13600): beta-N-acetylhexosaminidase [K01207; EC 3.2.1.52]
  IWH25_05730: efflux RND transporter periplasmic adaptor subunit [K03585]
  IWH25_08710: efflux RND transporter periplasmic adaptor subunit [K03585]
  IWH25_17725: efflux RND transporter periplasmic adaptor subunit [K03585]
  IWH25_17845: efflux RND transporter periplasmic adaptor subunit [K03585]
  IWH25_05725: efflux RND transporter permease subunit [K18138]
  IWH25_08715: efflux RND transporter permease subunit [K18138]
  IWH25_17720: efflux RND transporter permease subunit [K18138]
  IWH25_17850: multidrug efflux RND transporter permease subunit [K18138]
  IWH25_17855: efflux transporter outer membrane subunit [K18139]
  IWH25_01610: TolC family outer membrane protein [K12340]
  IWH25_12220: TolC family protein [K12340]
  IWH25_14385: TolC family protein [K12340]
  IWH25_05745: penicillin-binding protein 1A [K05366; EC 2.4.99.28, 3.4.16.4]
  IWH25_15020: penicillin-binding protein 1A [K05366; EC 2.4.99.28, 3.4.16.4]
  mrdA (IWH25_03795): penicillin-binding protein 2 [K05515; EC 3.4.16.4]
  IWH25_18680: penicillin-binding protein 2 [K03587; EC 3.4.16.4]

This pathway is beta-Lactam resistance - Azospira restricta.
KEGG pathway ares01501
Class: Human Diseases > Drug resistance: antimicrobial
